Cell cycle organisation > DNA replication > telomere replication > telomerase ribonucleoprotein complex > associated TERT:POT-interacting component ARM
Asparagus officinalis, MapMan bin assignment (PLAZA 5.0)

Identifier: 13.2.5.1.3
Parent bin: Cell cycle organisation > DNA replication > telomere replication > telomerase ribonucleoprotein complex

Genes assigned to this bin (1):
- evm.TU.AsparagusV1_03.392.V1.1
